Organism: Vibrio ziniensis. Proteins placed by automatic annotation (unreviewed entries).

Member: anhydro-N-acetylmuramic acid kinase (EC 2.7.1.170). Genes: anmK (G5S32_02955, A0A6G7CG38)
  1,6-anhydro-N-acetyl-beta-muramate + ATP + H2O = N-acetyl-D-muramate 6-phosphate + ADP + H(+) [RHEA:24952]
Member: N-acetylmuramic acid 6-phosphate etherase (EC 4.2.1.126). Genes: murQ (G5S32_17310, A0A6G7CNU0)
  N-acetyl-D-muramate 6-phosphate + H2O = N-acetyl-D-glucosamine 6-phosphate + (R)-lactate [RHEA:26410]

Pathway: 1,6-anhydro-N-acetylmuramate degradation (amino-sugar metabolism) in Vibrio ziniensis.
